MapMan bin: Protein homeostasis > ubiquitin-proteasome system > ubiquitin-fold protein deconjugation > ubiquitin deconjugation > UBP deubiquitinase activities > deubiquitinase (UBP26)
Species: Dioscorea dumetorum
Database: MapMan bin assignment (PLAZA 5.0)
Identifier: 19.2.3.1.1.11
Parent bin: Protein homeostasis > ubiquitin-proteasome system > ubiquitin-fold protein deconjugation > ubiquitin deconjugation > UBP deubiquitinase activities

Genes assigned to this bin (3):
- DDU550G0798
- DDU141G0006
- DDU139G0016
